A KEGG organism pathway
Organism: Mesorhizobium huakuii (Prokaryotes > Bacteria > Alphaproteobacteria > Mesorhizobium)
Genes are placed on KEGG's reference pathway by orthology. The organism may not use every step.

## Reaction sequence 1 (genes listed for only part of it)
1. Acetyl-CoA + Oxaloacetate <=> Citrate. Citrate + CoA <=> Acetyl-CoA + H2O + Oxaloacetate (R00351, EC 2.3.3.1). Catalysed by citrate synthase: gltA (MCHK_2333), MCHK_5184, MCHK_5185.
2. Citrate <=> cis-Aconitate. Citrate <=> cis-Aconitate + H2O (R01325, EC 4.2.1.3). Catalysed by aconitate hydratase A / 2-methylisocitrate dehydratase: acnA (MCHK_5539).
3. cis-Aconitate <=> Isocitrate. Isocitrate <=> cis-Aconitate + H2O (R01900, EC 4.2.1.3). Catalysed by aconitate hydratase A / 2-methylisocitrate dehydratase: acnA.
4. Isocitrate => Glyoxylate. Isocitrate <=> Succinate + Glyoxylate (R00479, EC 4.1.3.1). Catalysed by isocitrate/methylisocitrate lyase: aceA (MCHK_0208).
5. Acetyl-CoA + Glyoxylate => (S)-Malate. (S)-Malate + CoA <=> Acetyl-CoA + H2O + Glyoxylate (R00472, EC 2.3.3.9). Catalysed by malate synthase: MCHK_5803. Alternatively: L-Malyl-CoA <=> Acetyl-CoA + Glyoxylate (R00473, EC 4.1.3.24). Catalysed by malyl-CoA/(S)-citramalyl-CoA lyase: MCHK_2942. Then: L-Malyl-CoA + H2O <=> (S)-Malate + CoA (R10612). No gene is listed for this reaction.
6. (S)-Malate <=> Oxaloacetate. (S)-Malate + NAD+ <=> Oxaloacetate + NADH + H+ (R00342, EC 1.1.1.37). Catalysed by malate dehydrogenase: mdh (MCHK_5518).

## Reaction sequence 2
1. Propanoyl-CoA => (S)-Methylmalonyl-CoA. ATP + Propanoyl-CoA + HCO3- <=> ADP + Orthophosphate + (S)-Methylmalonyl-CoA (R01859, EC 6.4.1.3). Catalysed by propionyl-CoA carboxylase alpha subunit: MCHK_2546; propionyl-CoA carboxylase beta subunit: MCHK_2130.
2. (S)-Methylmalonyl-CoA => (R)-Methylmalonyl-CoA. (R)-Methylmalonyl-CoA <=> (S)-Methylmalonyl-CoA (R02765, EC 5.1.99.1). Catalysed by methylmalonyl-CoA/ethylmalonyl-CoA epimerase: mce (MCHK_2960).
3. (R)-Methylmalonyl-CoA <=> Succinyl-CoA (R00833, EC 5.4.99.2). Catalysed by methylmalonyl-CoA mutase: scpA (MCHK_1086), MCHK_1087.

## Reaction sequence 3 (genes listed for only part of it)
1. D-Ribulose 1,5-bisphosphate => 2-Phosphoglycolate + 3-Phospho-D-glycerate. D-Ribulose 1,5-bisphosphate + Oxygen <=> 3-Phospho-D-glycerate + 2-Phosphoglycolate (R03140, EC 4.1.1.39). Catalysed by ribulose-bisphosphate carboxylase large chain: MCHK_8371; ribulose-bisphosphate carboxylase small chain: MCHK_8372.
2. 2-Phosphoglycolate => Glycolate. 2-Phosphoglycolate + H2O <=> Glycolate + Orthophosphate (R01334, EC 3.1.3.18). Catalysed by phosphoglycolate phosphatase: MCHK_2244, MCHK_6441, gph (MCHK_8375).
3. Glycolate + Oxygen <=> Glyoxylate + Hydrogen peroxide (R00475, EC 1.1.3.15). Catalysed by glycolate dehydrogenase FAD-linked subunit: MCHK_0486; glycolate dehydrogenase FAD-binding subunit: MCHK_0488; glycolate dehydrogenase iron-sulfur subunit: glcF (MCHK_0489).
4. Hydrogen peroxide => Oxygen. 2 Hydrogen peroxide <=> Oxygen + 2 H2O (R00009, EC 1.11.1.6). Catalysed by catalase: MCHK_3618.
5. From the product of step 3: Glyoxylate + L-Glutamate => 2-Oxoglutarate + Glycine. Glycine + 2-Oxoglutarate <=> Glyoxylate + L-Glutamate (R00372, EC 2.6.1.44). Catalysed by alanine-glyoxylate transaminase / serine-glyoxylate transaminase / serine-pyruvate transaminase: MCHK_09565.
  Alternative to step 5: Glyoxylate => Glycine. L-Alanine + Glyoxylate <=> Pyruvate + Glycine (R00369, EC 2.6.1.44). Catalysed by alanine-glyoxylate transaminase / serine-glyoxylate transaminase / serine-pyruvate transaminase: MCHK_09565.
6. Glycine => L-Serine. 5,10-Methylenetetrahydrofolate + Glycine + H2O <=> Tetrahydrofolate + L-Serine (R00945, EC 2.1.2.1). Catalysed by glycine hydroxymethyltransferase: MCHK_1715.
7. L-Serine + Glyoxylate <=> Hydroxypyruvate + Glycine (R00588, EC 2.6.1.45). Catalysed by alanine-glyoxylate transaminase / serine-glyoxylate transaminase / serine-pyruvate transaminase: MCHK_09565.
8. Hydroxypyruvate => D-Glycerate. D-Glycerate + NAD+ <=> Hydroxypyruvate + NADH + H+ (R01388, EC 1.1.1.26, 1.1.1.29). Catalysed by glyoxylate reductase: MCHK_6556; glycerate dehydrogenase: MCHK_8384.
9. D-Glycerate => 3-Phospho-D-glycerate. Reaction R01514. No gene is listed for this step.
10. From the product of step 7: Glycine => Ammonia. Glycine + Tetrahydrofolate + NAD+ <=> 5,10-Methylenetetrahydrofolate + Ammonia + CO2 + NADH + H+ (R01221, EC 1.4.1.27). Catalysed by glycine cleavage system P protein (glycine dehydrogenase): gcvP (MCHK_2559); dihydrolipoyl dehydrogenase: lpdA (MCHK_2169), MCHK_5509, lpdA (MCHK_5640); glycine cleavage system T protein (aminomethyltransferase): gcvT (MCHK_2557), MCHK_5857; glycine cleavage system H protein: gcvH (MCHK_2558).

## Reaction sequence 4 (genes listed for only part of it)
1. Acetyl-CoA => Acetoacetyl-CoA. 2 Acetyl-CoA <=> CoA + Acetoacetyl-CoA (R00238, EC 2.3.1.9). Catalysed by acetyl-CoA C-acetyltransferase: MCHK_0040, MCHK_0527, MCHK_1082, MCHK_5189.
2. Acetoacetyl-CoA => (R)-3-Hydroxybutanoyl-CoA. (R)-3-Hydroxybutanoyl-CoA + NADP+ <=> Acetoacetyl-CoA + NADPH + H+ (R01977, EC 1.1.1.36). Catalysed by acetoacetyl-CoA reductase: phbB (MCHK_5190).
3. (R)-3-Hydroxybutanoyl-CoA => Crotonoyl-CoA. Reaction R03027. No gene is listed for this step.
4. Crotonoyl-CoA => (2S)-Ethylmalonyl-CoA. Reaction R09291. No gene is listed for this step.
5. (2S)-Ethylmalonyl-CoA <=> (2R)-Ethylmalonyl-CoA (R09979, EC 5.1.99.1). Catalysed by methylmalonyl-CoA/ethylmalonyl-CoA epimerase: mce.
6. (2R)-Ethylmalonyl-CoA => (2S)-Methylsuccinyl-CoA. Reaction R09292. No gene is listed for this step.
7. (2S)-Methylsuccinyl-CoA => 2-Methylfumaryl-CoA. Reaction R09293. No gene is listed for this step.
8. 2-Methylfumaryl-CoA => L-erythro-3-Methylmalyl-CoA. Reaction R05076. No gene is listed for this step.
9. L-erythro-3-Methylmalyl-CoA => Propanoyl-CoA + Glyoxylate. Propanoyl-CoA + Glyoxylate <=> L-erythro-3-Methylmalyl-CoA (R00934, EC 4.1.3.24). Catalysed by malyl-CoA/(S)-citramalyl-CoA lyase: MCHK_2942.
10. Glyoxylate <=> L-Malyl-CoA. Reaction R00473 (MCHK_2942), as in step 5 of reaction sequence 1.
11. L-Malyl-CoA => (S)-Malate. Reaction R10612. No gene is listed for this step.
12. From the product of step 9: Propanoyl-CoA => (S)-Methylmalonyl-CoA. Reaction R01859 (MCHK_2546, MCHK_2130), as in step 1 of reaction sequence 2.
13. (S)-Methylmalonyl-CoA => (R)-Methylmalonyl-CoA. Reaction R02765 (mce), as in step 2 of reaction sequence 2.
14. (R)-Methylmalonyl-CoA => Succinyl-CoA. Reaction R00833 (scpA, MCHK_1087), as in step 3 of reaction sequence 2.

## Further reactions
  Glyoxylate => 2-Hydroxy-3-oxopropanoate. 2 Glyoxylate <=> 2-Hydroxy-3-oxopropanoate + CO2 (R00013, EC 4.1.1.47). Catalysed by tartronate-semialdehyde synthase: gcl (MCHK_2054).
  Formate <=> CO2. Formate + NAD+ <=> H+ + CO2 + NADH (R00519, EC 1.17.1.9). Catalysed by formate dehydrogenase major subunit: MCHK_6425; formate dehydrogenase iron-sulfur subunit: MCHK_6426; formate dehydrogenase subunit delta: MCHK_6422; formate dehydrogenase subunit gamma: MCHK_6427.
  (S)-Malate => L-Malyl-CoA. ATP + (S)-Malate + CoA <=> ADP + Orthophosphate + L-Malyl-CoA (R01256, EC 6.2.1.9). Catalysed by malate-CoA ligase subunit alpha: sucD (MCHK_2944); malate-CoA ligase subunit beta: MCHK_2943.
  Glycolaldehyde <=> Glycolate. Glycolaldehyde + NAD+ + H2O <=> Glycolate + NADH + H+ (R01333, EC 1.2.1.21). Catalysed by lactaldehyde dehydrogenase / glycolaldehyde dehydrogenase: aldA (MCHK_0550).
  Glycolate => Glyoxylate. Glycolate + Acceptor <=> Glyoxylate + Reduced acceptor (R00476, EC 1.1.99.14). Catalysed by glycolate dehydrogenase FAD-linked subunit: MCHK_0486; glycolate dehydrogenase FAD-binding subunit: MCHK_0488; glycolate dehydrogenase iron-sulfur subunit: glcF.
  Glycolate <=> Glyoxylate. Glycolate + NAD+ <=> Glyoxylate + NADH + H+ (R00717, EC 1.1.1.26, 1.1.1.29). Catalysed by glyoxylate reductase: MCHK_6556; glycerate dehydrogenase: MCHK_8384.
  L-Glutamate => L-Glutamine. ATP + L-Glutamate + Ammonia <=> ADP + Orthophosphate + L-Glutamine (R00253, EC 6.3.1.2). Catalysed by glutamine synthetase: MCHK_0204, MCHK_0765, glnT (MCHK_0827), MCHK_2122, glnA (MCHK_2125), MCHK_4579, MCHK_5423, MCHK_6200.
  Hydroxypyruvate <=> 2-Hydroxy-3-oxopropanoate (R01394, EC 5.3.1.22). Catalysed by hydroxypyruvate isomerase: MCHK_1096, hyi (MCHK_2055).
  D-Glycerate <=> 2-Hydroxy-3-oxopropanoate. D-Glycerate + NAD+ <=> 2-Hydroxy-3-oxopropanoate + NADH + H+ (R01745, EC 1.1.1.60). Catalysed by 2-hydroxy-3-oxopropionate reductase: MCHK_2056.
  D-Glycerate <=> 2-Hydroxy-3-oxopropanoate. D-Glycerate + NADP+ <=> 2-Hydroxy-3-oxopropanoate + NADPH + H+ (R01747, EC 1.1.1.60). Catalysed by 2-hydroxy-3-oxopropionate reductase: MCHK_2056.
  D-Glycerate => 2-Phospho-D-glycerate. D-Glycerate + ATP <=> 2-Phospho-D-glycerate + ADP (R08572, EC 2.7.1.165). Catalysed by glycerate 2-kinase: MCHK_08525.
  Acetate => Acetyl-CoA. ATP + Acetate + CoA <=> AMP + Diphosphate + Acetyl-CoA (R00235, EC 6.2.1.1). Catalysed by acetyl-CoA synthetase: MCHK_3544, acs (MCHK_5353).
  4-Hydroxy-2-oxoglutarate <=> Pyruvate + Glyoxylate (R00470, EC 4.1.3.42). Catalysed by 2-dehydro-3-deoxyphosphogluconate aldolase / (4S)-4-hydroxy-2-oxoglutarate aldolase: MCHK_4514.
  N-Formylderivatives => Formate. N-Formyl-L-glutamate + H2O <=> Formate + L-Glutamate (R00525, EC 3.5.1.68). Catalysed by N-formylglutamate deformylase: hutG (MCHK_1629).
  N-Formylderivatives => Formate. 10-Formyltetrahydrofolate + H2O <=> Formate + Tetrahydrofolate (R00944, EC 3.5.1.10). Catalysed by formyltetrahydrofolate deformylase: purU (MCHK_8418).
  meso-Tartaric acid <=> 2-Hydroxy-3-oxosuccinate. meso-Tartaric acid + NAD+ <=> 2-Hydroxy-3-oxosuccinate + NADH + H+ (R02545, EC 1.1.1.93). Catalysed by tartrate dehydrogenase/decarboxylase / D-malate dehydrogenase: MCHK_0266.
  (R,R)-Tartaric acid <=> 2-Hydroxy-3-oxosuccinate. (R,R)-Tartaric acid + NAD+ <=> 2-Hydroxy-3-oxosuccinate + NADH + H+ (R06180, EC 1.1.1.93). Catalysed by tartrate dehydrogenase/decarboxylase / D-malate dehydrogenase: MCHK_0266.

## Other genes on the map
  MCHK_0269: glyoxylate/hydroxypyruvate reductase
  MCHK_6492: glyoxylate/hydroxypyruvate reductase

The pathway described above: Glyoxylate and dicarboxylate metabolism - Mesorhizobium huakuii
KEGG pathway mhua00630
Class: Metabolism > Carbohydrate metabolism

## Modules complete in this genome
  Glyoxylate cycle (M00012)
  Propanoyl-CoA metabolism, propanoyl-CoA => succinyl-CoA (M00741)
  Glycine cleavage system (M00621)
